TRNA-queuosine biosynthesis in Brevundimonas viscosa

Class: tRNA modification. Proteins placed by automatic annotation (unreviewed entries).

Member: preQ1 synthase (EC 1.7.1.13). Genes: queF (SAMN05192570_2735, A0A1I6SWF1)
  7-aminomethyl-7-carbaguanine + 2 NADP(+) = 7-cyano-7-carbaguanine + 2 NADPH + 3 H(+) [RHEA:13409]
Member: tRNA-guanosine(34) preQ1 transglycosylase (EC 2.4.2.29). Genes: tgt (SAMN05192570_2081, A0A1I6S180)
  7-aminomethyl-7-carbaguanine + guanosine(34) in tRNA = 7-aminomethyl-7-carbaguanosine(34) in tRNA + guanine [RHEA:24104]
Member: S-adenosylmethionine:tRNA ribosyltransferase-isomerase (EC 2.4.99.17). Genes: queA (SAMN05192570_2082, A0A1I6S190)
  7-aminomethyl-7-carbaguanosine(34) in tRNA + S-adenosyl-L-methionine = epoxyqueuosine(34) in tRNA + adenine + L-methionine + 2 H(+) [RHEA:32155]
